Organism: Pseudorhodoplanes sinuspersici. Proteins placed by automatic annotation (unreviewed entries).

Sub-pathway: thiamine phosphate from 4-amino-2-methyl-5-diphosphomethylpyrimidine and 4-methyl-5-(2-phosphoethyl)-thiazole
Step 1 of 1: thiamine phosphate synthase (EC 2.5.1.3). Genes: CAK95_01915 (A0A1W6ZLH1)
  2-(2-carboxy-4-methylthiazol-5-yl)ethyl phosphate + 4-amino-2-methyl-5-(diphosphooxymethyl)pyrimidine + 2 H(+) = thiamine phosphate + CO2 + diphosphate [RHEA:47848]
  2-[(2R,5Z)-2-carboxy-4-methylthiazol-5(2H)-ylidene]ethyl phosphate + 4-amino-2-methyl-5-(diphosphooxymethyl)pyrimidine + 2 H(+) = thiamine phosphate + CO2 + diphosphate [RHEA:47844]
  4-methyl-5-(2-phosphooxyethyl)-thiazole + 4-amino-2-methyl-5-(diphosphooxymethyl)pyrimidine + H(+) = thiamine phosphate + diphosphate [RHEA:22328]

Sub-pathway: thiamine diphosphate from thiamine phosphate
Step 1 of 1: thiamine-phosphate kinase (EC 2.7.4.16). Genes: thiL (CAK95_22430, A0A1W7A0I9)
  thiamine phosphate + ATP = thiamine diphosphate + ADP [RHEA:15913]

Not placed at a step:
Member: phosphomethylpyrimidine synthase (EC 4.1.99.17). Genes: thiC (CAK95_01920, A0A1W6ZKU2)
  5-amino-1-(5-phospho-beta-D-ribosyl)imidazole + S-adenosyl-L-methionine = 4-amino-2-methyl-5-(phosphooxymethyl)pyrimidine + CO + 5'-deoxyadenosine + formate + L-methionine + 3 H(+) [RHEA:24840]
Member: thiazole synthase (EC 2.8.1.10). Genes: thiG (CAK95_01910, A0A1W6ZKU0)
  [ThiS sulfur-carrier protein]-C-terminal-Gly-aminoethanethioate + 2-iminoacetate + 1-deoxy-D-xylulose 5-phosphate = [ThiS sulfur-carrier protein]-C-terminal Gly-Gly + 2-[(2R,5Z)-2-carboxy-4-methylthiazol-5(2H)-ylidene]ethyl phosphate + 2 H2O + H(+) [RHEA:26297]
Other members. Genes: CAK95_17830 (A0A1W6ZTK4)

Pathway: thiamine diphosphate biosynthesis (cofactor biosynthesis) in Pseudorhodoplanes sinuspersici.
